Galactose metabolism in Arsukibacterium tuosuense

Class: Carbohydrate metabolism. Proteins placed by automatic annotation (unreviewed entries).

Member: UDP-glucose 4-epimerase (EC 5.1.3.2). Genes: SAMN06297280_0851 (A0A285IB79)
  UDP-alpha-D-glucose = UDP-alpha-D-galactose [RHEA:22168]
